Organism: Daucus carota
Source: MapMan bin assignment (PLAZA 5.0)

Genes assigned to this bin (3):
- DCAR_009218
- DCAR_017852
- DCAR_017853

MapMan bin: Phytohormone action > signalling peptides > NCRP (non-cysteine-rich-peptide) category > IMA/FEP-peptide activity > IMA/FEP precursor polypeptide
Identifier: 11.10.1.11.1
Parent bin: Phytohormone action > signalling peptides > NCRP (non-cysteine-rich-peptide) category > IMA/FEP-peptide activity
